Glutamate metabolism in Clostridioides mangenotii LM2
Subsystem of AGORA2 Clostridioides mangenotii LM2, a genome-scale metabolic model of Clostridioides mangenotii LM2, version 2.01. It holds 6 reactions and 7 genes.

1. glutamate racemase (GLUR), EC 5.1.1.3
   D-Glutamate <-> L-glutamate  (cytosol)
   Genes: P160_RS0114440
   MetaNetX MNXR31606

2. Glutamine Synthetase (GLNS), EC 6.3.1.2
   ATP + L-glutamate + Ammonium -> ADP + L-glutamine + H+ + phosphate  (cytosol)
   Genes: P160_RS0105945
   Rhea 16172; KEGG R00253; MetaNetX MNXR100024

3. glutaminase (GLUN), EC 1.4.1.13, 1.4.7.1, 3.5.1.2, 3.5.1.38, 4.3.3.6, 6.3.4.2, 6.3.5.2, 6.3.5.4, 6.3.5.5
   L-glutamine + H2O -> L-glutamate + Ammonium  (cytosol)
   Genes: P160_RS0112085
   Rhea 15892; KEGG R00256; MetaNetX MNXR100030

4. glutamate dehydrogenase (NAD) (GLUDxi), EC 1.4.1.4
   L-glutamate + H2O + NAD+ -> 2-Oxoglutarate + H+ + NADH + Ammonium  (cytosol)
   Genes: P160_RS0113770
   MetaNetX MNXR82979

5. L-Glutamate:NADP+ oxidoreductase (transaminating) (GLUOX), EC 1.4.1.13
   2 L-glutamate + NADP+ <-> 2-Oxoglutarate + L-glutamine + H+ + NADPH  (cytosol)
   Genes: P160_RS0102380 and (P160_RS0114650 or P160_RS0106920)
   MetaNetX MNXR31609

6. 1-pyrroline-5-carboxylate dehydrogenase (P5CD), EC 1.5.1.12
   1-Pyrroline-5-carboxylate + 2 H2O + NAD+ -> L-glutamate + H+ + NADH  (cytosol)
   MetaNetX MNXR69619

Genes: P160_RS0105945, P160_RS0113770, P160_RS0112085, P160_RS0102380, P160_RS0114650, P160_RS0106920, P160_RS0114440